Organism: Allosaccharopolyspora coralli. Proteins placed by automatic annotation (unreviewed entries).

Member: 3-hydroxyacyl-CoA dehydrogenase (EC 1.1.1.35). Genes: GIY23_08180 (A0A5Q3Q596), GIY23_18360 (A0A5Q3Q9S6)
  a (3S)-3-hydroxyacyl-CoA + NAD(+) = a 3-oxoacyl-CoA + NADH + H(+) [RHEA:22432]

Pathway: fatty acid beta-oxidation (lipid metabolism) in Allosaccharopolyspora coralli.
